Lipoprotein biosynthesis (diacylglyceryl transfer) in Paralysiella testudinis

Class: Protein modification. Proteins placed by automatic annotation (unreviewed entries).

Member: phosphatidylglycerol--prolipoprotein diacylglyceryl transferase (EC 2.5.1.145). Genes: lgt (JQU52_12360, A0A892ZFR3)
  L-cysteinyl-[prolipoprotein] + a 1,2-diacyl-sn-glycero-3-phospho-(1'-sn-glycerol) = an S-1,2-diacyl-sn-glyceryl-L-cysteinyl-[prolipoprotein] + sn-glycerol 1-phosphate + H(+) [RHEA:56712]
